Aeromonas_bestiarum_S9_bc9_testmultiplegenomes (TheMEMOLab/SalmonMicrobialGenomeAtlas_SMGA): Pentose phosphate pathway
Organism: Aeromonas bestiarum
15 reactions and 15 genes.
The model file names no subsystems; reactions are grouped by the subsystem or pathway that their identifiers have in BiGG, VMH, KEGG or MetaCyc, so a group may be only a fragment of its pathway.

1. ATP D ribose 5 phosphotransferase, EC 2.7.1.15
   ATP + D-Ribose => H+ + ADP + Alpha-D-Ribose 5-phosphate  (cytosol)
   Genes: Aeromonas_bestiarum_S9_bc9__testmultiplegenomes.RAST.CDS.1302

2. ATP D ribose 5 phosphate diphosphotransferase, EC 2.7.6.1
   ATP + Alpha-D-Ribose 5-phosphate <=> H+ + AMP + 5-Phospho-alpha-D-ribose 1-diphosphate  (cytosol)
   Genes: Aeromonas_bestiarum_S9_bc9__testmultiplegenomes.RAST.CDS.323

3. D ribose 5 phosphate aldose ketose isomerase, EC 5.3.1.6
   Alpha-D-Ribose 5-phosphate <=> D-Ribulose 5-phosphate  (cytosol)
   Genes: Aeromonas_bestiarum_S9_bc9__testmultiplegenomes.RAST.CDS.809 or Aeromonas_bestiarum_S9_bc9__testmultiplegenomes.RAST.CDS.810 or Aeromonas_bestiarum_S9_bc9__testmultiplegenomes.RAST.CDS.808

4. D Ribulose 5 phosphate 3 epimerase, EC 5.1.3.1
   D-Ribulose 5-phosphate <=> D-Xylulose 5-phosphate  (cytosol)
   Genes: Aeromonas_bestiarum_S9_bc9__testmultiplegenomes.RAST.CDS.295

5. Sedoheptulose 7 phosphate D glyceraldehyde 3 phosphate glycolaldehyde transferase, EC 2.2.1.1
   Glyceraldehyde 3-phosphate + Sedoheptulose 7-phosphate <=> Alpha-D-Ribose 5-phosphate + D-Xylulose 5-phosphate  (cytosol)
   Genes: Aeromonas_bestiarum_S9_bc9__testmultiplegenomes.RAST.CDS.354

6. D Ribose 1 5 phosphomutase, EC 5.4.2.2, 5.4.2.7
   Alpha-D-Ribose 5-phosphate => Alpha-D-Ribose 1-phosphate  (cytosol)
   Genes: Aeromonas_bestiarum_S9_bc9__testmultiplegenomes.RAST.CDS.4300

7. ATP D Gluconate 6 phosphotransferase, EC 2.7.1.12
   ATP + D-Gluconate => H+ + ADP + 6-Phospho-D-gluconate  (cytosol)
   Genes: Aeromonas_bestiarum_S9_bc9__testmultiplegenomes.RAST.CDS.3414

8. 6 Phospho D gluconate hydro lyase2 dehydro 3 deoxy 6 phospho D gluconate forming, EC 4.2.1.12
   6-Phospho-D-gluconate => H2O + 2-Dehydro-3-deoxy-D-gluconate 6-phosphate  (cytosol)
   Genes: Aeromonas_bestiarum_S9_bc9__testmultiplegenomes.RAST.CDS.3413

9. 2 dehydro 3 deoxy D gluconate 6 phosphate D glyceraldehyde 3 phosphate lyase, EC 4.1.2.-, 4.1.2.14
   2-Dehydro-3-deoxy-D-gluconate 6-phosphate => Pyruvate + Glyceraldehyde 3-phosphate  (cytosol)
   Genes: Aeromonas_bestiarum_S9_bc9__testmultiplegenomes.RAST.CDS.3412

10. 2 deoxy D ribose 5 phosphate acetaldehyde lyase D glyceraldehyde 3 phosphate forming, EC 4.1.2.4
   2-Deoxy-D-ribose 5-phosphate <=> Acetaldehyde + Glyceraldehyde 3-phosphate  (cytosol)
   Genes: Aeromonas_bestiarum_S9_bc9__testmultiplegenomes.RAST.CDS.4298 or Aeromonas_bestiarum_S9_bc9__testmultiplegenomes.RAST.CDS.2105

11. sedoheptulose 7 phosphate D glyceraldehyde 3 phosphate glyceronetransferase, EC 2.2.1.2
   Glyceraldehyde 3-phosphate + Sedoheptulose 7-phosphate <=> D-Fructose 6-phosphate + D-Erythrose 4-phosphate  (cytosol)
   Genes: Aeromonas_bestiarum_S9_bc9__testmultiplegenomes.RAST.CDS.337

12. 6 Phospho D gluconate hydro lyase2 dehydro 3 deoxy 6 phospho D gluconate forming, EC 4.2.1.12
   6-Phospho-D-gluconate => H2O + 2-Dehydro-3-deoxy-D-galactonate 6-phosphate  (cytosol)
   Genes: Aeromonas_bestiarum_S9_bc9__testmultiplegenomes.RAST.CDS.3413

13. 6 Phospho D glucono 1 5 lactone lactonohydrolase, EC 3.1.1.31
   H2O + 6-phospho-D-glucono-1,5-lactone => H+ + 6-Phospho-D-gluconate  (cytosol)
   Genes: Aeromonas_bestiarum_S9_bc9__testmultiplegenomes.RAST.CDS.423

14. 2 deoxy D ribose 1 phosphate 1 5 phosphomutase, EC 5.4.2.7
   2-Deoxy-D-ribose 1-phosphate <=> 2-Deoxy-D-ribose 5-phosphate  (cytosol)
   Genes: Aeromonas_bestiarum_S9_bc9__testmultiplegenomes.RAST.CDS.4300

15. R02750, EC 2.7.1.15
   H+ + ADP + 2-Deoxy-D-ribose 5-phosphate <=> ATP + Deoxyribose  (cytosol)
   Genes: Aeromonas_bestiarum_S9_bc9__testmultiplegenomes.RAST.CDS.1302